Organism: Punica granatum
Source: MapMan bin assignment (PLAZA 5.0)

Genes assigned to this bin (2):
- PGR119G0094
- PGR119G2521

MapMan bin: Clade-specific metabolism > Brassicaceae > glucosinolate degradation > nitrilase
Identifier: 30.1.2.5
Parent bin: Clade-specific metabolism > Brassicaceae > glucosinolate degradation
